MapMan bin: Vesicle trafficking > Golgi-ER retrograde trafficking > protein cargo receptor activities > cargo receptor (ERV-B)
Species: Triticum aestivum
Database: MapMan bin assignment (PLAZA 5.0)
Identifier: 22.2.2.2
Parent bin: Vesicle trafficking > Golgi-ER retrograde trafficking > protein cargo receptor activities

Genes assigned to this bin (3):
- LOC123113565 (endoplasmic reticulum-Golgi intermediate compartment protein 3)
- LOC123123094 (endoplasmic reticulum-Golgi intermediate compartment protein 3)
- LOC123105296 (endoplasmic reticulum-Golgi intermediate compartment protein 3)
